Organism: Homo sapiens

Components:
1. ENDOD1 (Endonuclease domain-containing 1 protein, UniProt O94919)
2. PIGN (GPI ethanolamine phosphate transferase 1, UniProt O95427)
3. TMEM161B (Transmembrane protein 161B, UniProt Q8NDZ6)
4. YIPF3 (Protein YIPF3, UniProt Q9GZM5)

hu.MAP: huMAP3_09884.1
Evidence: machine learning method evidence used in automatic assertion (ECO:0008004)

Complex: Predicted complex ENDOD1-PIGN-TMEM161B-YIPF3
Complex Portal accession: CPX-16179